Organism: Schumannella luteola. Proteins placed by automatic annotation (unreviewed entries).

Sub-pathway: L-glutamate 5-semialdehyde from L-glutamate
Step 1 of 2: glutamate 5-kinase (EC 2.7.2.11). Genes: proB (BJ979_003006, A0A852YGG4)
  L-glutamate + ATP = L-glutamyl 5-phosphate + ADP [RHEA:14877]
Step 2 of 2: glutamate-5-semialdehyde dehydrogenase (EC 1.2.1.41). Genes: proA (BJ979_003003, A0A852YK65)
  L-glutamate 5-semialdehyde + phosphate + NADP(+) = L-glutamyl 5-phosphate + NADPH + H(+) [RHEA:19541]

Sub-pathway: L-proline from L-glutamate 5-semialdehyde
Step 1 of 1: pyrroline-5-carboxylate reductase (EC 1.5.1.2). Genes: proC (BJ979_000215, A0A852YII7)
  L-proline + NADP(+) = (S)-1-pyrroline-5-carboxylate + NADPH + 2 H(+) [RHEA:14109]
  L-proline + NAD(+) = (S)-1-pyrroline-5-carboxylate + NADH + 2 H(+) [RHEA:14105]

Pathway: L-proline biosynthesis (amino-acid biosynthesis) in Schumannella luteola.
